A KEGG organism pathway
Organism: Cercocebus atys (sooty mangabey) (Eukaryotes > Animals > Mammals > Primates)
The steps and any description are KEGG's general ones. This genome's genes are matched to them by orthology.

[Reaction sequence 1]
Step 1: GTP => Formamidopyrimidine nucleoside triphosphate. GTP + H2O <=> Formamidopyrimidine nucleoside triphosphate (R00428, EC 3.5.4.16). Catalysed by GTP cyclohydrolase IA: GCH1 (105586643).
Step 2: Formamidopyrimidine nucleoside triphosphate => 2,5-Diaminopyrimidine nucleoside triphosphate. Formamidopyrimidine nucleoside triphosphate + H2O <=> 2,5-Diaminopyrimidine nucleoside triphosphate + Formate (R05046, EC 3.5.4.16). Catalysed by GTP cyclohydrolase IA: GCH1.
Step 3: 2,5-Diaminopyrimidine nucleoside triphosphate <=> 2,5-Diamino-6-(5'-triphosphoryl-3',4'-trihydroxy-2'-oxopentyl)-amino-4-oxopyrimidine (R05048, EC 3.5.4.16). Catalysed by GTP cyclohydrolase IA: GCH1.
Step 4: 2,5-Diamino-6-(5'-triphosphoryl-3',4'-trihydroxy-2'-oxopentyl)-amino-4-oxopyrimidine => 7,8-Dihydroneopterin 3'-triphosphate. 7,8-Dihydroneopterin 3'-triphosphate + H2O <=> 2,5-Diamino-6-(5'-triphosphoryl-3',4'-trihydroxy-2'-oxopentyl)-amino-4-oxopyrimidine (R04639, EC 3.5.4.16). Catalysed by GTP cyclohydrolase IA: GCH1.
Step 5: 7,8-Dihydroneopterin 3'-triphosphate => 6-Pyruvoyltetrahydropterin. 7,8-Dihydroneopterin 3'-triphosphate <=> 6-Pyruvoyltetrahydropterin + Triphosphate (R04286, EC 4.2.3.12). Catalysed by 6-pyruvoyltetrahydropterin/6-carboxytetrahydropterin synthase: PTS (105588680).
Step 6: 6-Pyruvoyltetrahydropterin => Tetrahydrobiopterin. Tetrahydrobiopterin + 2 NADP+ <=> 6-Pyruvoyltetrahydropterin + 2 NADPH + 2 H+ (R08208, EC 1.1.1.153). Catalysed by sepiapterin reductase: SPR (105576572).

[Reaction sequence 2]
Step 1: GTP => (8S)-3',8-Cyclo-7,8-dihydroguanosine 5'-triphosphate. GTP + S-Adenosyl-L-methionine + Reduced acceptor <=> (8S)-3',8-Cyclo-7,8-dihydroguanosine 5'-triphosphate + 5'-Deoxyadenosine + L-Methionine + Acceptor (R09394, EC 4.1.99.22). Catalysed by GTP 3',8-cyclase / cyclic pyranopterin monophosphate synthase: MOCS1 (105593792).
Step 2: (8S)-3',8-Cyclo-7,8-dihydroguanosine 5'-triphosphate => Precursor Z. (8S)-3',8-Cyclo-7,8-dihydroguanosine 5'-triphosphate + H2O <=> Precursor Z + Diphosphate (R11372, EC 4.6.1.17). Catalysed by GTP 3',8-cyclase / cyclic pyranopterin monophosphate synthase: MOCS1.
Step 3: Precursor Z => Molybdopterin. Precursor Z + 2 Thiocarboxy-[sulfur-carrier protein] <=> Molybdopterin + 2 Sulfur-carrier protein (R09395, EC 2.8.1.12). Catalysed by molybdopterin synthase catalytic subunit: MOCS2 (105598093).
Step 4: Molybdopterin => Adenylated molybdopterin. ATP + Molybdopterin <=> Diphosphate + Adenylated molybdopterin (R09726, EC 2.7.7.75). Catalysed by gephyrin: GPHN (105582848).
Step 5: Adenylated molybdopterin => Molybdoenzyme molybdenum cofactor. Adenylated molybdopterin + Molybdate <=> Molybdoenzyme molybdenum cofactor + AMP + H2O (R09735, EC 2.10.1.1). Catalysed by gephyrin: GPHN.

[Reaction sequence 3 (genes listed for only part of it)]
Step 1: GTP => Formamidopyrimidine nucleoside triphosphate. Reaction R00428 (GCH1), as in step 1 of reaction sequence 1.
Step 2: Formamidopyrimidine nucleoside triphosphate => 2,5-Diaminopyrimidine nucleoside triphosphate. Reaction R05046 (GCH1), as in step 2 of reaction sequence 1.
Step 3: 2,5-Diaminopyrimidine nucleoside triphosphate => 2,5-Diamino-6-(5'-triphosphoryl-3',4'-trihydroxy-2'-oxopentyl)-amino-4-oxopyrimidine. Reaction R05048 (GCH1), as in step 3 of reaction sequence 1.
Step 4: 2,5-Diamino-6-(5'-triphosphoryl-3',4'-trihydroxy-2'-oxopentyl)-amino-4-oxopyrimidine => 7,8-Dihydroneopterin 3'-triphosphate. Reaction R04639 (GCH1), as in step 4 of reaction sequence 1.
Step 5: 7,8-Dihydroneopterin 3'-triphosphate => Dihydroneopterin phosphate. Reaction R04638. No gene is listed for this step.
Step 6: Dihydroneopterin phosphate => 7,8-Dihydroneopterin. Reaction R04621. No gene is listed for this step.
  Alternative to steps 5-6: 7,8-Dihydroneopterin 3'-triphosphate => 7,8-Dihydroneopterin. 7,8-Dihydroneopterin 3'-triphosphate + 3 H2O <=> 7,8-Dihydroneopterin + 3 Orthophosphate (R04620, EC 3.1.3.1). Catalysed by alkaline phosphatase: 105591620, ALPP (105591622), ALPI (105591623), ALPL (105595032).
Step 7: 7,8-Dihydroneopterin => 6-(Hydroxymethyl)-7,8-dihydropterin. Reaction R03504. No gene is listed for this step.
Step 8: 6-(Hydroxymethyl)-7,8-dihydropterin => 6-Hydroxymethyl-7,8-dihydropterin diphosphate. Reaction R03503. No gene is listed for this step.
Step 9: From the product of step 7: 6-(Hydroxymethyl)-7,8-dihydropterin => Dihydropteroate. Reaction R03066. No gene is listed for this step.
Step 10: From the product of step 8: 6-Hydroxymethyl-7,8-dihydropterin diphosphate => Dihydropteroate. Reaction R03067. No gene is listed for this step.
Step 11: Dihydropteroate => Dihydrofolate. ATP + Dihydropteroate + L-Glutamate <=> ADP + Orthophosphate + Dihydrofolate (R02237, EC 6.3.2.17). Catalysed by folylpolyglutamate synthase: FPGS (105576250).
Step 12: Dihydrofolate <=> Tetrahydrofolate. Tetrahydrofolate + NAD+ <=> Dihydrofolate + NADH + H+ (R00936, EC 1.5.1.3). Catalysed by dihydrofolate reductase: DHFR2 (105583573), DHFR (105599141). Alternatively: Tetrahydrofolate + NADP+ <=> Dihydrofolate + NADPH + H+ (R00939, EC 1.5.1.3). Catalysed by dihydrofolate reductase: DHFR2, DHFR.

[Further reactions]
  7,8-Dihydroneopterin 3'-triphosphate => 6-Carboxy-5,6,7,8-tetrahydropterin. 7,8-Dihydroneopterin 3'-triphosphate + H2O <=> 6-Carboxy-5,6,7,8-tetrahydropterin + Acetaldehyde + Triphosphate (R09959, EC 4.1.2.50). Catalysed by 6-pyruvoyltetrahydropterin/6-carboxytetrahydropterin synthase: PTS.
  Dihydrofolate <=> Folate. Dihydrofolate + NAD+ <=> Folate + NADH + H+ (R02235, EC 1.5.1.3). Catalysed by dihydrofolate reductase: DHFR2, DHFR.
  Folate => Tetrahydrofolate. Tetrahydrofolate + 2 NAD+ <=> Folate + 2 NADH + 2 H+ (R00937, EC 1.5.1.3). Catalysed by dihydrofolate reductase: DHFR2, DHFR.
  Tetrahydrofolate <=> THF-L-glutamate. ATP + Tetrahydrofolate + L-Glutamate <=> ADP + Orthophosphate + THF-L-glutamate (R00942, EC 6.3.2.17). Catalysed by folylpolyglutamate synthase: FPGS.
  Folate => Tetrahydrofolate. Tetrahydrofolate + 2 NADP+ <=> Folate + 2 NADPH + 2 H+ (R00940, EC 1.5.1.3). Catalysed by dihydrofolate reductase: DHFR2, DHFR.
  Dihydrofolate <=> Folate. Dihydrofolate + NADP+ <=> Folate + NADPH + H+ (R02236, EC 1.5.1.3). Catalysed by dihydrofolate reductase: DHFR2, DHFR.
  6-Pyruvoyltetrahydropterin => 6-Lactoyl-5,6,7,8-tetrahydropterin. 6-Lactoyl-5,6,7,8-tetrahydropterin + NADP+ <=> 6-Pyruvoyltetrahydropterin + NADPH + H+ (R04285, EC 1.1.1.184, 1.1.1.21). Catalysed by aldehyde reductase: 105571953, AKR1B1 (105571956), 105589604, 105589605, 105589607, 105589609; carbonyl reductase 1: CBR1 (105575413).
  6-Lactoyl-5,6,7,8-tetrahydropterin => Tetrahydrobiopterin. Tetrahydrobiopterin + NADP+ <=> 6-Lactoyl-5,6,7,8-tetrahydropterin + NADPH + H+ (R01813, EC 1.1.1.153). Catalysed by sepiapterin reductase: SPR.
  Tetrahydrobiopterin => 4a-Hydroxytetrahydrobiopterin. L-Phenylalanine + Tetrahydrobiopterin + Oxygen <=> L-Tyrosine + 4a-Hydroxytetrahydrobiopterin (R07211, EC 1.14.16.1). Catalysed by phenylalanine-4-hydroxylase: PAH (105573301).
  4a-Hydroxytetrahydrobiopterin => Dihydrobiopterin. 4a-Hydroxytetrahydrobiopterin <=> Dihydrobiopterin + H2O (R04734, EC 4.2.1.96). Catalysed by 4a-hydroxytetrahydrobiopterin dehydratase: PCBD1 (105597287).
  Dihydrobiopterin <=> Tetrahydrobiopterin. Dihydrobiopterin + NADH + H+ <=> Tetrahydrobiopterin + NAD+ (R01793, EC 1.5.1.34). Catalysed by dihydropteridine reductase: QDPR (105579020).
  Tetrahydrobiopterin => 4a-Hydroxytetrahydrobiopterin. L-Tyrosine + Tetrahydrobiopterin + Oxygen <=> 3,4-Dihydroxy-L-phenylalanine + 4a-Hydroxytetrahydrobiopterin (R07212, EC 1.14.16.2). Catalysed by tyrosine 3-monooxygenase: TH (105577265).
  Tetrahydrobiopterin => 4a-Hydroxytetrahydrobiopterin. L-Tryptophan + Tetrahydrobiopterin + Oxygen <=> 5-Hydroxy-L-tryptophan + 4a-Hydroxytetrahydrobiopterin (R07213, EC 1.14.16.4). Catalysed by tryptophan 5-monooxygenase: TPH2 (105581034), TPH1 (105598886).
  Dihydrobiopterin <=> Tetrahydrobiopterin. Dihydrobiopterin + NADPH + H+ <=> Tetrahydrobiopterin + NADP+ (R01794, EC 1.5.1.34). Catalysed by dihydropteridine reductase: QDPR.
  7,8-Dihydrobiopterin => Tetrahydrobiopterin. Tetrahydrobiopterin + NADP+ <=> 7,8-Dihydrobiopterin + NADPH + H+ (R11765, EC 1.5.1.3). Catalysed by dihydrofolate reductase: DHFR2, DHFR.
  Sepiapterin => 7,8-Dihydrobiopterin. 7,8-Dihydrobiopterin + NADP+ <=> Sepiapterin + NADPH + H+ (R02975, EC 1.1.1.153, 1.1.1.184). Catalysed by sepiapterin reductase: SPR; carbonyl reductase 1: CBR1.
  6-Pyruvoyltetrahydropterin => 6-(1'-Hydroxy-2'-oxopropyl)-tetrahydropterin. 6-(1'-Hydroxy-2'-oxopropyl)-tetrahydropterin + NADP+ <=> 6-Pyruvoyltetrahydropterin + NADPH + H+ (R11763, EC 1.1.1.153, 1.1.1.213). Catalysed by sepiapterin reductase: SPR; aldo-keto reductase family 1 member C3: 105587690, 105597446, 105597481.
  6-(1'-Hydroxy-2'-oxopropyl)-tetrahydropterin => Tetrahydrobiopterin. Tetrahydrobiopterin + NADP+ <=> 6-(1'-Hydroxy-2'-oxopropyl)-tetrahydropterin + NADPH + H+ (R11764, EC 1.1.1.21). Catalysed by aldehyde reductase: 105571953, AKR1B1, 105589604, 105589605, 105589607, 105589609.
  Molybdoenzyme molybdenum cofactor => Thio-molybdenum cofactor. Molybdoenzyme molybdenum cofactor + L-Cysteine + Reduced acceptor + H+ <=> Thio-molybdenum cofactor + L-Alanine + H2O + Acceptor (R11583, EC 2.8.1.9). Catalysed by molybdenum cofactor sulfurtransferase: MOCOS (105592572).
  THF-polyglutamate <=> THF-polyglutamate. ATP + THF-polyglutamate(n) + L-Glutamate <=> ADP + Orthophosphate + THF-polyglutamate(n+1) (R04241, EC 6.3.2.17). Catalysed by folylpolyglutamate synthase: FPGS.
  THF-polyglutamate => Tetrahydrofolate. THF-polyglutamate + (n-1) H2O <=> Tetrahydrofolate + (n-1) L-Glutamate (R04242, EC 3.4.19.9). Catalysed by gamma-glutamyl hydrolase: GGH (105585198).

[Compounds on the reference map, across all species]
GTP; Tetrahydrofolate; 5-Phospho-alpha-D-ribose 1-diphosphate; 4-Hydroxybenzoate; Chorismate; Glycolaldehyde; Dihydrobiopterin; Tetrahydrobiopterin; Dihydrofolate; Folate; 4-Aminobenzoate; Sepiapterin; Dihydropteroate; 5,6,7,8-Tetrahydromethanopterin; 6-(Hydroxymethyl)-7,8-dihydropterin; 2,5-Diamino-6-(5-phospho-D-ribosylamino)pyrimidin-4(3H)-one; Pyrimidodiazepine; 7,8-Dihydrobiopterin; THF-polyglutamate; 6-Pyruvoyltetrahydropterin; 6-Lactoyl-5,6,7,8-tetrahydropterin; 6-Hydroxymethyl-7,8-dihydropterin diphosphate; 7,8-Dihydroneopterin; 7,8-Dihydroneopterin 3'-triphosphate; Formamidopyrimidine nucleoside triphosphate; 2,5-Diaminopyrimidine nucleoside triphosphate; Molybdopterin; Dihydroneopterin phosphate; Neopterin; 7,8-Dihydromethanopterin; 2,5-Diamino-6-(5'-triphosphoryl-3',4'-trihydroxy-2'-oxopentyl)-amino-4-oxopyrimidine; Biopterin; THF-L-glutamate; 4-Amino-4-deoxychorismate; 4a-Hydroxytetrahydrobiopterin; 7-Cyano-7-carbaguanine; 7-Aminomethyl-7-carbaguanine; Molybdoenzyme molybdenum cofactor; Precursor Z; Tetrahydrosarcinapterin; Adenylated molybdopterin; Guanylyl molybdenum cofactor; 6-Carboxy-5,6,7,8-tetrahydropterin; 7-Carboxy-7-carbaguanine; L-threo-Tetrahydrobiopterin; 4-(beta-D-Ribofuranosyl)aniline 5'-phosphate; N-[(7,8-Dihydropterin-6-yl)methyl]-4-(beta-D-ribofuranosyl)aniline 5'-phosphate; 7,8-Dihydroneopterin 2'-phosphate; 7,8-Dihydroneopterin 2',3'-cyclic phosphate; 5,6,7,8-Tetrahydromonapterin; 7,8-Dihydromonapterin; 7,8-Dihydroxanthopterin; 7,8-Dihydromonapterin 3'-triphosphate; 4-(beta-D-Ribofuranosyl)phenol 5'-phosphate; (8S)-3',8-Cyclo-7,8-dihydroguanosine 5'-triphosphate; Cytidylyl molybdenum cofactor; Thio-molybdenum cofactor; 6-(1'-Hydroxy-2'-oxopropyl)-tetrahydropterin

This pathway is Folate biosynthesis - Cercocebus atys (sooty mangabey).
KEGG pathway caty00790
Class: Metabolism > Metabolism of cofactors and vitamins

[Modules complete in this genome]
  Tetrahydrobiopterin biosynthesis, GTP => BH4 (M00842)
  Molybdenum cofactor biosynthesis, GTP => molybdenum cofactor (M00880)

[Related pathways]
  Purine metabolism; Phenylalanine, tyrosine and tryptophan biosynthesis; One carbon pool by folate
